MapMan bin: DNA damage response > photoreactivation > class II photolyase (PHR1)
Species: Asparagus officinalis
Database: MapMan bin assignment (PLAZA 5.0)
Identifier: 14.9.2
Parent bin: DNA damage response > photoreactivation

Genes assigned to this bin (1):
- evm.TU.AsparagusV1_04.1141.V1.1
